23S rRNA modification in Streptococcus agalactiae 2603VR

Genome GCF_000007265.1 (Bacilli); 8 of 12 orthologous groups present.

- RlmH, 23S rRNA pseudoU1915 N3-methylase RlmH (COG1576; EC 2.1.1.177): SAG_RS13385 (WP_000768335.1, 159 aa)
  pseudouridine(1915) in 23S rRNA + S-adenosyl-L-methionine = N(3)-methylpseudouridine(1915) in 23S rRNA + S-adenosyl-L-homocysteine + H(+)
- RlmK, 23S rRNA G2069 N7-methylase RlmK or C1962 C5-methylase RlmI (COG1092; EC 2.1.1.264): SAG_RS09580 (WP_001037599.1, 385 aa)
  guanosine(2069) in 23S rRNA + S-adenosyl-L-methionine = N(2)-methylguanosine(2069) in 23S rRNA + S-adenosyl-L-homocysteine + H(+)
- RlmL, 23S rRNA G2445 N2-methylase RlmL (COG0116; EC 2.1.1.173): SAG_RS04280 (WP_000664849.1, 384 aa)
  guanosine(2445) in 23S rRNA + S-adenosyl-L-methionine = N(2)-methylguanosine(2445) in 23S rRNA + S-adenosyl-L-homocysteine + H(+)
- RlmN, 23S rRNA A2503 and tRNA A37 adenine C2-methylase RlmN (COG0820; EC 2.1.1.192): SAG_RS05120 (WP_001124990.1, 368 aa)
  (1) adenosine(2503) in 23S rRNA + 2 reduced [2Fe-2S]-[ferredoxin] + 2 S-adenosyl-L-methionine = 2-methyladenosine(2503) in 23S rRNA + 5'-deoxyadenosine + L-methionine + 2 oxidized [2Fe-2S]-[ferredoxin] + S-adenosyl-L-homocysteine. (2) adenosine(37) in tRNA + 2 reduced [2Fe-2S]-[ferredoxin] + 2 S-adenosyl-L-methionine = 2-methyladenosine(37) in tRNA + 5'-deoxyadenosine + L-methionine + 2 oxidized [2Fe-2S]-[ferredoxin] + S-adenosyl-L-homocysteine
- RlhA, 23S rRNA C2501 and tRNA U34 5'-hydroxylation protein RlhA/YrrN/YrrO (COG0826): SAG_RS06485 (WP_000411251.1, 308 aa), SAG_RS06490 (WP_000073157.1, 428 aa)
- RluA, 23S rRNA- or tRNA-specific pseudouridine synthase RluA (COG0564; EC 5.4.99.28;EC 5.4.99.29): SAG_RS08185 (WP_000667475.1, 294 aa), SAG_RS09505 (WP_000406595.1, 296 aa), SAG_RS12860 (WP_000010476.1, 294 aa)
  uridine(32) in tRNA = pseudouridine(32) in tRNA; uridine(746) in 23S rRNA = pseudouridine(746) in 23S rRNA
- MrnC, 23S rRNA maturation mini-RNase III (COG1939; EC 3.1.26.-): SAG_RS03765 (WP_000568029.1, 128 aa)
- YhaM, 23S rRNA maturation 3'-5' exoribonuclease YhaM (COG3481): SAG_RS11435 (WP_000700694.1, 313 aa)
Not found in this genome: RlmE (COG0293), RlmF (COG3129), RlmJ (COG2961), RlmM (COG2933)
